Organism: Beta vulgaris subsp. vulgaris
Source: MapMan bin assignment (MapMan store resource 534)

Genes assigned to this bin (1):
- bv1_016790_mfem

MapMan bin: Carbohydrate metabolism > nucleotide sugar biosynthesis > GDP-L-fucose biosynthesis > de novo biosynthesis > GDP-D-mannose 4,6-dehydratase (MUR1)
Identifier: 3.13.2.1.1
Parent bin: Carbohydrate metabolism > nucleotide sugar biosynthesis > GDP-L-fucose biosynthesis > de novo biosynthesis
